Pathway: Purine metabolism - Opitutaceae bacterium TAV5
KEGG pathway obt00230
Organism: Opitutaceae bacterium TAV5 (Prokaryotes > Bacteria > Verrucomicrobiota > unclassified Opitutaceae)
The steps and any description are KEGG's general ones. This genome's genes are matched to them by orthology.
Class: Metabolism > Nucleotide metabolism

## Guanine ribonucleotide biosynthesis, IMP => GDP,GTP (module M00050, complete in this genome)
1. IMP => Xanthosine 5'-phosphate. IMP + NAD+ + H2O <=> Xanthosine 5'-phosphate + NADH + H+ (R01130, EC 1.1.1.205). Catalysed by IMP dehydrogenase: OPIT5_29135.
2. Xanthosine 5'-phosphate => GMP. ATP + Xanthosine 5'-phosphate + Ammonia <=> AMP + Diphosphate + GMP (R01230, EC 6.3.5.2). Catalysed by GMP synthase (glutamine-hydrolysing): guaA (OPIT5_28170). Alternatively: ATP + Xanthosine 5'-phosphate + L-Glutamine + H2O <=> AMP + Diphosphate + GMP + L-Glutamate (R01231, EC 6.3.5.2). Catalysed by GMP synthase (glutamine-hydrolysing): guaA.
3. GMP <=> GDP. ATP + GMP <=> ADP + GDP (R00332, EC 2.7.4.8). Catalysed by guanylate kinase: OPIT5_29495.
4. GDP <=> GTP. ATP + GDP <=> ADP + GTP (R00330, EC 2.7.4.6). Catalysed by nucleoside-diphosphate kinase: OPIT5_30690.

## Adenine ribonucleotide biosynthesis, IMP => ADP,ATP (module M00049, complete in this genome)
1. IMP => N6-(1,2-Dicarboxyethyl)-AMP. GTP + IMP + L-Aspartate <=> GDP + Orthophosphate + N6-(1,2-Dicarboxyethyl)-AMP (R01135, EC 6.3.4.4). Catalysed by adenylosuccinate synthase: OPIT5_04815.
2. N6-(1,2-Dicarboxyethyl)-AMP => AMP. N6-(1,2-Dicarboxyethyl)-AMP <=> Fumarate + AMP (R01083, EC 4.3.2.2). Catalysed by adenylosuccinate lyase: OPIT5_05535.
3. AMP <=> ADP. ATP + AMP <=> 2 ADP (R00127, EC 2.7.4.3). Catalysed by adenylate kinase: OPIT5_02320, OPIT5_26355.
4. ADP <=> ATP. ATP + NDP <=> ADP + Nucleoside triphosphate (R00331, EC 2.7.4.6). Catalysed by nucleoside-diphosphate kinase: OPIT5_30690.

## Deoxyribonucleotide biosynthesis, ADP/GDP/CDP/UDP => dATP/dGTP/dCTP/dUTP (module M00053, complete in this genome)
1. ADP => dADP. dADP + Thioredoxin disulfide + H2O <=> Thioredoxin + ADP (R02017, EC 1.17.4.1). Catalysed by ribonucleoside-diphosphate reductase alpha chain: OPIT5_13505, OPIT5_26430; ribonucleoside-diphosphate reductase beta chain: OPIT5_13510, OPIT5_26435.
2. dADP <=> dATP. ATP + dADP <=> ADP + dATP (R01137, EC 2.7.4.6). Catalysed by nucleoside-diphosphate kinase: OPIT5_30690.
3. New starting compound: GDP => dGDP. dGDP + Thioredoxin disulfide + H2O <=> GDP + Thioredoxin (R02019, EC 1.17.4.1). Catalysed by ribonucleoside-diphosphate reductase alpha chain: OPIT5_13505, OPIT5_26430; ribonucleoside-diphosphate reductase beta chain: OPIT5_13510, OPIT5_26435.
4. dGDP <=> dGTP. ATP + dGDP <=> ADP + dGTP (R01857, EC 2.7.4.6). Catalysed by nucleoside-diphosphate kinase: OPIT5_30690.
5. New starting compound: CDP => dCDP. dCDP + Thioredoxin disulfide + H2O <=> Thioredoxin + CDP (R02024, EC 1.17.4.1). Catalysed by ribonucleoside-diphosphate reductase alpha chain: OPIT5_13505, OPIT5_26430; ribonucleoside-diphosphate reductase beta chain: OPIT5_13510, OPIT5_26435.
6. dCDP => dCTP. ATP + dCDP <=> ADP + dCTP (R02326, EC 2.7.4.6). Catalysed by nucleoside-diphosphate kinase: OPIT5_30690.
7. New starting compound: UDP => dUDP. dUDP + Thioredoxin disulfide + H2O <=> Thioredoxin + UDP (R02018, EC 1.17.4.1). Catalysed by ribonucleoside-diphosphate reductase alpha chain: OPIT5_13505, OPIT5_26430; ribonucleoside-diphosphate reductase beta chain: OPIT5_13510, OPIT5_26435.
8. dUDP => dUTP. ATP + dUDP <=> ADP + dUTP (R02331, EC 2.7.4.6). Catalysed by nucleoside-diphosphate kinase: OPIT5_30690.

## De novo purine biosynthesis, PRPP + glutamine => IMP (module M00048, partly present)
1. 5-Phospho-alpha-D-ribose 1-diphosphate + L-Glutamine => 5-Phosphoribosylamine. 5-Phosphoribosylamine + Diphosphate + L-Glutamate <=> L-Glutamine + 5-Phospho-alpha-D-ribose 1-diphosphate + H2O (R01072, EC 2.4.2.14). Catalysed by amidophosphoribosyltransferase: OPIT5_16900.
2. 5-Phosphoribosylamine => 5'-Phosphoribosylglycinamide. ATP + 5-Phosphoribosylamine + Glycine <=> ADP + Orthophosphate + 5'-Phosphoribosylglycinamide (R04144, EC 6.3.4.13). Catalysed by phosphoribosylamine---glycine ligase: OPIT5_01710.
3. 5'-Phosphoribosylglycinamide => 5'-Phosphoribosyl-N-formylglycinamide. 10-Formyltetrahydrofolate + 5'-Phosphoribosylglycinamide <=> Tetrahydrofolate + 5'-Phosphoribosyl-N-formylglycinamide (R04325, EC 2.1.2.2). Catalysed by phosphoribosylglycinamide formyltransferase 1: OPIT5_09400. Alternatively: Formate + ATP + 5'-Phosphoribosylglycinamide <=> ADP + Orthophosphate + 5'-Phosphoribosyl-N-formylglycinamide (R06974, EC 6.3.1.21). Catalysed by phosphoribosylglycinamide formyltransferase 2: purT (OPIT5_12835).
4. 5'-Phosphoribosyl-N-formylglycinamide => 2-(Formamido)-N1-(5'-phosphoribosyl)acetamidine. ATP + 5'-Phosphoribosyl-N-formylglycinamide + L-Glutamine + H2O <=> ADP + Orthophosphate + 2-(Formamido)-N1-(5'-phosphoribosyl)acetamidine + L-Glutamate (R04463, EC 6.3.5.3). Catalysed by phosphoribosylformylglycinamidine synthase: OPIT5_30560.
5. 2-(Formamido)-N1-(5'-phosphoribosyl)acetamidine => Aminoimidazole ribotide. ATP + 2-(Formamido)-N1-(5'-phosphoribosyl)acetamidine <=> ADP + Orthophosphate + Aminoimidazole ribotide (R04208, EC 6.3.3.1). Catalysed by phosphoribosylformylglycinamidine cyclo-ligase: OPIT5_07835.
6. Aminoimidazole ribotide => 5-Carboxyamino-1-(5-phospho-D-ribosyl)imidazole. Reaction R07404. No gene is listed for this step.
7. 5-Carboxyamino-1-(5-phospho-D-ribosyl)imidazole <=> 1-(5-Phospho-D-ribosyl)-5-amino-4-imidazolecarboxylate (R07405, EC 5.4.99.18). Catalysed by 5-(carboxyamino)imidazole ribonucleotide mutase: OPIT5_08775.
8. 1-(5-Phospho-D-ribosyl)-5-amino-4-imidazolecarboxylate <=> 1-(5'-Phosphoribosyl)-5-amino-4-(N-succinocarboxamide)-imidazole. ATP + 1-(5-Phospho-D-ribosyl)-5-amino-4-imidazolecarboxylate + L-Aspartate <=> ADP + Orthophosphate + 1-(5'-Phosphoribosyl)-5-amino-4-(N-succinocarboxamide)-imidazole (R04591, EC 6.3.2.6). Catalysed by phosphoribosylaminoimidazole-succinocarboxamide synthase: OPIT5_17100.
9. 1-(5'-Phosphoribosyl)-5-amino-4-(N-succinocarboxamide)-imidazole <=> 1-(5'-Phosphoribosyl)-5-amino-4-imidazolecarboxamide. 1-(5'-Phosphoribosyl)-5-amino-4-(N-succinocarboxamide)-imidazole <=> Fumarate + 1-(5'-Phosphoribosyl)-5-amino-4-imidazolecarboxamide (R04559, EC 4.3.2.2). Catalysed by adenylosuccinate lyase: OPIT5_05535.
10. 1-(5'-Phosphoribosyl)-5-amino-4-imidazolecarboxamide => 1-(5'-Phosphoribosyl)-5-formamido-4-imidazolecarboxamide. 10-Formyltetrahydrofolate + 1-(5'-Phosphoribosyl)-5-amino-4-imidazolecarboxamide <=> Tetrahydrofolate + 1-(5'-Phosphoribosyl)-5-formamido-4-imidazolecarboxamide (R04560, EC 2.1.2.3). Catalysed by phosphoribosylaminoimidazolecarboxamide formyltransferase / IMP cyclohydrolase: OPIT5_24315.
11. 1-(5'-Phosphoribosyl)-5-formamido-4-imidazolecarboxamide <=> IMP. IMP + H2O <=> 1-(5'-Phosphoribosyl)-5-formamido-4-imidazolecarboxamide (R01127, EC 3.5.4.10). Catalysed by phosphoribosylaminoimidazolecarboxamide formyltransferase / IMP cyclohydrolase: OPIT5_24315.

## Guanine ribonucleotide degradation, GMP => Urate (module M00959, partly present)
1. GMP => Guanosine. GMP + H2O <=> Guanosine + Orthophosphate (R01227, EC 3.1.3.5). Catalysed by 5'/3'-nucleotidase: OPIT5_17005.
2. Guanosine <=> Guanine. Guanosine + Orthophosphate <=> Guanine + alpha-D-Ribose 1-phosphate (R02147, EC 2.4.2.1). Catalysed by purine/pyrimidine-nucleoside phosphorylase: OPIT5_26045.
3. Guanine => Xanthine. Reaction R01676. No gene is listed for this step.
4. Xanthine => Urate. Reaction R02103 or R02107. No gene is listed for this step.

## Further reactions
- IMP => Inosine. IMP + H2O <=> Inosine + Orthophosphate (R01126, EC 3.1.3.5). Catalysed by 5'/3'-nucleotidase: OPIT5_17005.
- AMP => Adenosine. AMP + H2O <=> Adenosine + Orthophosphate (R00183, EC 3.1.3.5). Catalysed by 5'/3'-nucleotidase: OPIT5_17005.
- Inosine <=> Hypoxanthine. Inosine + Orthophosphate <=> Hypoxanthine + alpha-D-Ribose 1-phosphate (R01863, EC 2.4.2.1). Catalysed by purine/pyrimidine-nucleoside phosphorylase: OPIT5_26045.
- D-Ribose 5-phosphate => 5-Phospho-alpha-D-ribose 1-diphosphate. ATP + D-Ribose 5-phosphate <=> AMP + 5-Phospho-alpha-D-ribose 1-diphosphate (R01049, EC 2.7.6.1). Catalysed by ribose-phosphate pyrophosphokinase: OPIT5_30135.
- AMP => Adenine. AMP + H2O <=> Adenine + D-Ribose 5-phosphate (R00182, EC 3.2.2.4). Catalysed by AMP nucleosidase: OPIT5_16270.
- Adenine => Hypoxanthine. Adenine + H2O <=> Hypoxanthine + Ammonia (R01244, EC 3.5.4.2). Catalysed by adenine deaminase: OPIT5_10770, OPIT5_27820.
- Hypoxanthine => IMP. IMP + Diphosphate <=> Hypoxanthine + 5-Phospho-alpha-D-ribose 1-diphosphate (R01132, EC 2.4.2.8). Catalysed by hypoxanthine phosphoribosyltransferase: OPIT5_10785, OPIT5_25210.
- dAMP <=> dADP. ATP + dAMP <=> ADP + dADP (R01547, EC 2.7.4.3). Catalysed by adenylate kinase: OPIT5_02320, OPIT5_26355.
- dAMP <=> Deoxyadenosine. dAMP + H2O <=> Deoxyadenosine + Orthophosphate (R02088, EC 3.1.3.5). Catalysed by 5'/3'-nucleotidase: OPIT5_17005.
- Adenosine <=> Adenine. Adenosine + Orthophosphate <=> Adenine + alpha-D-Ribose 1-phosphate (R01561, EC 2.4.2.1). Catalysed by purine/pyrimidine-nucleoside phosphorylase: OPIT5_26045.
- Xanthine => Xanthosine 5'-phosphate. Xanthosine 5'-phosphate + Diphosphate <=> Xanthine + 5-Phospho-alpha-D-ribose 1-diphosphate (R02142, EC 2.4.2.8). Catalysed by hypoxanthine phosphoribosyltransferase: OPIT5_10785, OPIT5_25210.
- Xanthosine 5'-phosphate => Xanthosine. Xanthosine 5'-phosphate + H2O <=> Xanthosine + Orthophosphate (R02719, EC 3.1.3.5). Catalysed by 5'/3'-nucleotidase: OPIT5_17005.
- Xanthosine <=> Xanthine. Xanthosine + Orthophosphate <=> Xanthine + alpha-D-Ribose 1-phosphate (R02297, EC 2.4.2.1). Catalysed by purine/pyrimidine-nucleoside phosphorylase: OPIT5_26045.
- Urea => HCO3- + Ammonia. Urea + 2 H2O <=> HCO3- + 2 Ammonia (R13420, EC 3.5.1.5). Catalysed by urease subunit alpha: ureC (OPIT5_19425); urease subunit beta: OPIT5_19430; urease subunit gamma: OPIT5_19435.
- ADP => P1,P4-Bis(5'-adenosyl)tetraphosphate. ADP + ATP <=> Orthophosphate + P1,P4-Bis(5'-adenosyl)tetraphosphate (R00126, EC 2.7.7.53). Catalysed by ATP adenylyltransferase: OPIT5_16495.
- ATP => 3',5'-Cyclic AMP. ATP <=> 3',5'-Cyclic AMP + Diphosphate (R00089, EC 4.6.1.1). Catalysed by adenylate cyclase: OPIT5_14100, OPIT5_27145, OPIT5_28590.
- ATP => dATP. ATP + Formate <=> dATP + CO2 + H2O (R11634, EC 1.1.98.6). Catalysed by ribonucleoside-triphosphate reductase (formate): OPIT5_02940.
- Guanine => GMP. GMP + Diphosphate <=> Guanine + 5-Phospho-alpha-D-ribose 1-diphosphate (R01229, EC 2.4.2.8). Catalysed by hypoxanthine phosphoribosyltransferase: OPIT5_10785, OPIT5_25210.
- dGTP => dGMP. dGTP + H2O <=> dGMP + Diphosphate (R01855, EC 3.6.1.-). Catalysed by XTP/dITP diphosphohydrolase: OPIT5_18125.
- dGMP <=> Deoxyguanosine. dGMP + H2O <=> Deoxyguanosine + Orthophosphate (R01968, EC 3.1.3.5). Catalysed by 5'/3'-nucleotidase: OPIT5_17005.
- dGMP <=> dGDP. ATP + dGMP <=> ADP + dGDP (R02090, EC 2.7.4.8). Catalysed by guanylate kinase: OPIT5_29495.
- N6-Succino-2-amino-2'-deoxyadenylate => dZMP. N6-Succino-2-amino-2'-deoxyadenylate <=> dZMP + Fumarate (R12851, EC 4.3.2.2). Catalysed by adenylosuccinate lyase: OPIT5_05535.
- dZMP => dZDP. dZMP + ATP <=> dZDP + ADP (R12852, EC 2.7.4.8). Catalysed by guanylate kinase: OPIT5_29495.
- dZDP => dZTP. dZDP + ATP <=> dZTP + ADP (R12853, EC 2.7.4.6). Catalysed by nucleoside-diphosphate kinase: OPIT5_30690.
- dGTP => Deoxyguanosine. dGTP + H2O <=> Deoxyguanosine + Triphosphate (R01856, EC 3.1.5.1). Catalysed by dGTPase: OPIT5_15895.
- Guanosine 3'-diphosphate 5'-triphosphate <=> Guanosine 3',5'-bis(diphosphate). Guanosine 3'-diphosphate 5'-triphosphate + H2O <=> Guanosine 3',5'-bis(diphosphate) + Orthophosphate (R03409, EC 3.6.1.11, 3.6.1.40). Catalysed by exopolyphosphatase / guanosine-5'-triphosphate,3'-diphosphate pyrophosphatase: OPIT5_15600.
- GTP => 3',5'-Cyclic GMP. GTP <=> 3',5'-Cyclic GMP + Diphosphate (R00434, EC 4.6.1.1). Catalysed by adenylate cyclase: OPIT5_14100, OPIT5_27145, OPIT5_28590.
- GTP => dGTP. GTP + Formate <=> dGTP + CO2 + H2O (R11633, EC 1.1.98.6). Catalysed by ribonucleoside-triphosphate reductase (formate): OPIT5_02940.
- IDP <=> ITP. ATP + IDP <=> ADP + ITP (R00722, EC 2.7.4.6). Catalysed by nucleoside-diphosphate kinase: OPIT5_30690.
- ITP => IMP. ITP + H2O <=> IMP + Diphosphate (R00720, EC 3.6.1.66). Catalysed by XTP/dITP diphosphohydrolase: OPIT5_18125.
- ADP-ribose => D-Ribose 5-phosphate. ADP-ribose + H2O <=> AMP + D-Ribose 5-phosphate (R01054, EC 3.6.1.13, 3.6.1.-). Catalysed by ADP-ribose diphosphatase: OPIT5_17130.
- alpha-D-Ribose 1-phosphate <=> D-Ribose 5-phosphate (R01057, EC 5.4.2.2). Catalysed by phosphoglucomutase: OPIT5_26040.
- XTP => Xanthosine 5'-phosphate. XTP + H2O <=> Xanthosine 5'-phosphate + Diphosphate (R02720, EC 3.6.1.66). Catalysed by XTP/dITP diphosphohydrolase: OPIT5_18125.
- dIDP <=> dITP. ATP + dIDP <=> ADP + dITP (R03530, EC 2.7.4.6). Catalysed by nucleoside-diphosphate kinase: OPIT5_30690.
- dITP => 2'-Deoxyinosine 5'-phosphate. dITP + H2O <=> 2'-Deoxyinosine 5'-phosphate + Diphosphate (R03531, EC 3.6.1.66). Catalysed by XTP/dITP diphosphohydrolase: OPIT5_18125.
- 2',3'-Cyclic AMP => 3'-AMP. 2',3'-Cyclic AMP + H2O <=> 3'-AMP (R03537, EC 3.1.4.16). Catalysed by 2',3'-cyclic-nucleotide 2'-phosphodiesterase: OPIT5_04500.
- 3'-AMP => Adenosine. 3'-AMP + H2O <=> Adenosine + Orthophosphate (R01562, EC 3.1.3.6). Catalysed by 5'/3'-nucleotidase: OPIT5_17005.
- 2',3'-Cyclic GMP => Guanosine 3'-phosphate. 2',3'-Cyclic GMP + H2O <=> Guanosine 3'-phosphate (R05135, EC 3.1.4.16). Catalysed by 2',3'-cyclic-nucleotide 2'-phosphodiesterase: OPIT5_04500.
- Guanosine 3'-phosphate => Guanosine. Guanosine 3'-phosphate + H2O <=> Guanosine + Orthophosphate (R02148, EC 3.1.3.6). Catalysed by 5'/3'-nucleotidase: OPIT5_17005.
- Sulfate => Adenylyl sulfate. ATP + Sulfate <=> Diphosphate + Adenylyl sulfate (R00529, EC 2.7.7.4). Catalysed by sulfate adenylyltransferase subunit 1: OPIT5_15530; sulfate adenylyltransferase subunit 2: OPIT5_15525.
- Adenylyl sulfate => 3'-Phosphoadenylyl sulfate. ATP + Adenylyl sulfate <=> ADP + 3'-Phosphoadenylyl sulfate (R00509, EC 2.7.1.25). Catalysed by adenylylsulfate kinase: OPIT5_15520.
- Adenylyl sulfate => P1,P4-Bis(5'-adenosyl)tetraphosphate. Adenylyl sulfate + ATP <=> Sulfate + P1,P4-Bis(5'-adenosyl)tetraphosphate (R01618, EC 2.7.7.53). Catalysed by ATP adenylyltransferase: OPIT5_16495.

## Modules complete in this genome
- Adenine ribonucleotide biosynthesis, IMP => ADP,ATP (M00049)
- Guanine ribonucleotide biosynthesis, IMP => GDP,GTP (M00050)
- Deoxyribonucleotide biosynthesis, ADP/GDP/CDP/UDP => dATP/dGTP/dCTP/dUTP (M00053)
- PRPP biosynthesis, ribose-5P => PRPP (M00005)
